Organism: Panicum hallii
Source: MapMan bin assignment (PLAZA 5.0)

Genes assigned to this bin (1):
- Pahal.9G147600

MapMan bin: Coenzyme metabolism > chlorophyll metabolism > chlorophyll catabolism > chlorophyll b reductase complex > component NOL
Identifier: 7.13.2.4.2
Parent bin: Coenzyme metabolism > chlorophyll metabolism > chlorophyll catabolism > chlorophyll b reductase complex
